Organism: Micrococcus endophyticus. Proteins placed by automatic annotation (unreviewed entries).

Member: 3-hydroxyacyl-CoA dehydrogenase (EC 1.1.1.35). Genes: HDA33_000569 (A0A7W9JHG7)
  a (3S)-3-hydroxyacyl-CoA + NAD(+) = a 3-oxoacyl-CoA + NADH + H(+) [RHEA:22432]

Pathway: fatty acid beta-oxidation (lipid metabolism) in Micrococcus endophyticus.
